Organism: Fragaria vesca
Source: MapMan bin assignment (PLAZA 5.0)

Exocyst complex (27):
FvH4_5g19480, FvH4_3g39790, FvH4_6g37240, FvH4_2g40450, FvH4_4g23180, FvH4_7g20950, FvH4_7g05390, FvH4_3g34720, FvH4_7g15330, FvH4_6g53940, FvH4_7g05280, FvH4_6g37400, FvH4_5g13790, FvH4_6g20230, FvH4_2g36720, FvH4_6g14670, FvH4_6g14650, FvH4_7g18760, FvH4_3g12130, FvH4_4g35500, FvH4_2g32950, FvH4_2g20870, FvH4_6g46900, FvH4_6g35110, FvH4_6g24280,
FvH4_5g08200, FvH4_2g25910

Exocytosis regulation (9):
FvH4_1g12400, FvH4_3g04440, FvH4_4g22850, FvH4_5g09200, FvH4_5g12360, FvH4_5g12450, FvH4_5g23510, FvH4_6g04230, FvH4_6g44940

Secretory (5):
FvH4_6g20080, FvH4_4g09840, FvH4_4g07030, FvH4_5g30460, FvH4_6g05750

MapMan bin: Vesicle trafficking > exocytic trafficking
Identifier: 22.5
Parent bin: Vesicle trafficking
Child terms with annotated genes: Vesicle trafficking > exocytic trafficking > Exocyst complex (27); Vesicle trafficking > exocytic trafficking > exocytosis regulation (9); Vesicle trafficking > exocytic trafficking > secretory vesicle trafficking (5)
